AMP biosynthesis via de novo pathway in Massilia yuzhufengensis

Class: Purine metabolism. Proteins placed by automatic annotation (unreviewed entries).

Sub-pathway: AMP from IMP
Step 1 of 2: adenylosuccinate synthase (EC 6.3.4.4). Genes: purA (SAMN05216204_104186, A0A1I1H8E5)
  IMP + L-aspartate + GTP = N(6)-(1,2-dicarboxyethyl)-AMP + GDP + phosphate + 2 H(+) [RHEA:15753]
Step 2 of 2: adenylosuccinate lyase (EC 4.3.2.2). Genes: SAMN05216204_1274 (A0A1I1SWV3)
  N(6)-(1,2-dicarboxyethyl)-AMP = fumarate + AMP [RHEA:16853]
  (2S)-2-[5-amino-1-(5-phospho-beta-D-ribosyl)imidazole-4-carboxamido]succinate = 5-amino-1-(5-phospho-beta-D-ribosyl)imidazole-4-carboxamide + fumarate [RHEA:23920]
